# Homologous recombination - Actinoplanes oblitus
KEGG pathway aou03440
Organism: Actinoplanes oblitus (Prokaryotes > Bacteria > Actinomycetota > Actinoplanes)
The steps and any description are KEGG's general ones. This genome's genes are matched to them by orthology.
Only part of this genome's gene assignments is listed here.
Class: Genetic Information Processing > Replication and repair

[Genes]
ACTOB_007489: polyribonucleotide nucleotidyltransferase [K00962; EC 2.7.7.8]
ruvC (ACTOB_006804): crossover junction endodeoxyribonuclease RuvC [K01159; EC 3.1.21.10]
dnaB (ACTOB_008733): replicative DNA helicase [K02314; EC 5.6.2.3]
dnaG (ACTOB_001341): DNA primase [K02316; EC 2.7.7.101]
polA (ACTOB_001784): DNA polymerase I [K02335; EC 2.7.7.7]
dnaE (ACTOB_001734): DNA polymerase III subunit alpha [K02337; EC 2.7.7.7]
dnaN (ACTOB_000002): DNA polymerase III subunit beta [K02338; EC 2.7.7.7]
holA (ACTOB_001273): DNA polymerase III subunit delta [K02340; EC 2.7.7.7]
ACTOB_000292: DNA polymerase III subunit delta' [K02341; EC 2.7.7.7]
ACTOB_001627: DEDD exonuclease domain-containing protein [K02342; EC 2.7.7.7]
ACTOB_006982: exonuclease domain-containing protein [K02342; EC 2.7.7.7]
ACTOB_008476: DNA polymerase III subunit gamma and tau [K02343; EC 2.7.7.7]
ssb (ACTOB_001123): single-stranded DNA-binding protein [K03111]
ACTOB_003689: single-stranded DNA-binding protein [K03111]
ACTOB_008738: single-stranded DNA-binding protein [K03111]
ACTOB_007336: SMC family ATPase [K03546]
ACTOB_007335: exonuclease SbcCD subunit D [K03547]
ruvA (ACTOB_006803): Holliday junction branch migration protein RuvA [K03550]
ruvB (ACTOB_006802): Holliday junction branch migration DNA helicase RuvB [K03551; EC 5.6.2.4]
recA (ACTOB_007457): recombinase RecA [K03553]
ACTOB_007456: regulatory protein RecX [K03565]
ACTOB_006055: ATP-dependent RecD-like DNA helicase [K03581; EC 3.1.11.5]
recO (ACTOB_001302): DNA repair protein RecO [K03584]
recF (ACTOB_000004): DNA replication/repair protein RecF [K03629]
recN (ACTOB_006621): DNA repair protein RecN [K03631]
ACTOB_000538: RecQ family ATP-dependent DNA helicase [K03654; EC 5.6.2.4]
recQ (ACTOB_002602): DNA helicase RecQ [K03654; EC 5.6.2.4]
ACTOB_006836: RecQ family ATP-dependent DNA helicase [K03654; EC 5.6.2.4]
recG (ACTOB_007608): ATP-dependent DNA helicase RecG [K03655; EC 5.6.2.4]
pcrA (ACTOB_000726): DNA helicase PcrA [K03657; EC 5.6.2.4]
ACTOB_007949: ATP-dependent DNA helicase UvrD2 [K03657; EC 5.6.2.4]
ACTOB_007963: ATP-dependent DNA helicase [K03657; EC 5.6.2.4]
ACTOB_006731: primosomal protein N' [K04066; EC 5.6.2.4]
recR (ACTOB_008474): recombination mediator RecR [K06187]
